Organism: Allium sativum
Source: MapMan bin assignment (PLAZA 5.0)

Genes assigned to this bin (1):
- Asa4G03707

MapMan bin: Protein homeostasis > ubiquitin-proteasome system > ubiquitin-fold protein conjugation > Cullin-based ubiquitylation complexes > CUL4-DDB1 E3 ubiquitin ligase complexes > substrate adaptor activities > COP1-SPA substrate adaptor subcomplex > component COP1
Identifier: 19.2.2.8.3.4.4.1
Parent bin: Protein homeostasis > ubiquitin-proteasome system > ubiquitin-fold protein conjugation > Cullin-based ubiquitylation complexes > CUL4-DDB1 E3 ubiquitin ligase complexes > substrate adaptor activities > COP1-SPA substrate adaptor subcomplex
